DNA replication in Gluconacetobacter azotocaptans

Class: Genetic information processing. Proteins placed by automatic annotation (unreviewed entries).

Member: ribonucleoside-diphosphate reductase (EC 1.17.4.1). Genes: HLH34_12210 (A0A7W4JTP4), HLH34_12215 (A0A7W4JTX2)
  a 2'-deoxyribonucleoside 5'-diphosphate + [thioredoxin]-disulfide + H2O = a ribonucleoside 5'-diphosphate + [thioredoxin]-dithiol [RHEA:23252]
